Chorismate biosynthesis in Pectobacterium parmentieri

Class: Metabolic intermediate biosynthesis. Proteins placed by automatic annotation (unreviewed entries).

Sub-pathway: chorismate from D-erythrose 4-phosphate and phosphoenolpyruvate
Step 1 of 7: 3-deoxy-7-phosphoheptulonate synthase (EC 2.5.1.54). Genes: W5S_1029 (A0A0H3I3C2), W5S_3067 (A0A0H3I543), W5S_2742 (A0A0H3IA81)
  D-erythrose 4-phosphate + phosphoenolpyruvate + H2O = 7-phospho-2-dehydro-3-deoxy-D-arabino-heptonate + phosphate [RHEA:14717]
Step 2 of 7: 3-dehydroquinate synthase (EC 4.2.3.4). Genes: aroB (W5S_4217, A0A0H3I8J9)
  7-phospho-2-dehydro-3-deoxy-D-arabino-heptonate = 3-dehydroquinate + phosphate [RHEA:21968]
Step 3 of 7: 3-dehydroquinate dehydratase (EC 4.2.1.10). Genes: aroQ (W5S_0270, A0A0H3I1E9)
  3-dehydroquinate = 3-dehydroshikimate + H2O [RHEA:21096]
Step 4 of 7: shikimate dehydrogenase (NADP(+)) (EC 1.1.1.25). Genes: aroE (W5S_4124, A0A0H3I886)
  shikimate + NADP(+) = 3-dehydroshikimate + NADPH + H(+) [RHEA:17737]
Step 5 of 7: shikimate kinase (EC 2.7.1.71). Genes: aroK (W5S_4218, A0A0H3IB58), aroL (W5S_3309, A0A0H3IBR0)
  shikimate + ATP = 3-phosphoshikimate + ADP + H(+) [RHEA:13121]
Step 6 of 7: 3-phosphoshikimate 1-carboxyvinyltransferase (EC 2.5.1.19). Genes: aroA (W5S_1947, A0A0H3I1V5)
  3-phosphoshikimate + phosphoenolpyruvate = 5-O-(1-carboxyvinyl)-3-phosphoshikimate + phosphate [RHEA:21256]
Step 7 of 7: chorismate synthase (EC 4.2.3.5). Genes: aroC (W5S_1337, A0A0H3I668)
  5-O-(1-carboxyvinyl)-3-phosphoshikimate = chorismate + phosphate [RHEA:21020]
